Valine, leucine, and isoleucine metabolism in Kosakonia cowanii 888 76
Subsystem of EMBL GEMs Kosakonia cowanii 888 76, a genome-scale metabolic model of Kosakonia cowanii 888 76. It holds 16 reactions and 22 genes.
The model file names no subsystems; reactions are grouped by the subsystem or pathway that their identifiers have in BiGG, VMH, KEGG or MetaCyc, so a group may be only a fragment of its pathway.

reaction | equation | compartment | EC | gene rule | PMID
Dihydroxy-acid dehydratase (2,3-dihydroxy-3-methylbutanoate) | (R)-2,3-Dihydroxy-3-methylbutanoate -> 3-Methyl-2-oxobutanoate + H2O | cytosol | 4.2.1.9 | WP_042717916.1 | -
2-isopropylmalate synthase | 3-Methyl-2-oxobutanoate + Acetyl-CoA + H2O -> 3-Carboxy-3-hydroxy-4-methylpentanoate + CoA + H+ | cytosol | 2.3.3.13 | leuA [WP_023480193_1] or WP_054804128.1 | -
2-isopropylmalate hydratase | 2-Isopropylmaleate + H2O <-> 3-Carboxy-3-hydroxy-4-methylpentanoate | cytosol | 4.2.1.33 | WP_076768896.1 and WP_076768897.1 | -
Valine transaminase | 2-Oxoglutarate + L-Valine <-> 3-Methyl-2-oxobutanoate + L-Glutamate | cytosol | 2.6.1.6 | WP_076770438.1 | -
Valine-pyruvate aminotransferase | 3-Methyl-2-oxobutanoate + L-Alanine -> Pyruvate + L-Valine | cytosol | 2.6.1.66 | WP_042718646.1 or WP_083699391.1 | -
2-aceto-2-hydroxybutanoate synthase | 2-Oxobutanoate + H+ + Pyruvate -> (S)-2-Aceto-2-hydroxybutanoate + CO2 | cytosol | 2.2.1.6 | alsS [WP_054803393_1] or (WP_054802797.1 and WP_076768895.1) or (WP_054803692.1 and WP_054803693.1) or (WP_076769297.1 and ilvN [WP_076769298_1]) | -
Ketol-acid reductoisomerase (2-Acetolactate) | (S)-2-Aceto-2-hydroxybutanoate + H+ + NADPH <-> (R)-2,3-Dihydroxy-3-methylpentanoate + NADP+ | cytosol | 1.1.1.86 | ilvC [WP_023479616_1] | -
Dihydroxy-acid dehydratase (2,3-dihydroxy-3-methylpentanoate) | (R)-2,3-Dihydroxy-3-methylpentanoate -> (S)-3-Methyl-2-oxopentanoate + H2O | cytosol | 4.2.1.9 | WP_042717916.1 | -
Isoleucine transaminase | 2-Oxoglutarate + L-Isoleucine <-> (S)-3-Methyl-2-oxopentanoate + L-Glutamate | cytosol | 2.6.1.42 | WP_076770438.1 | -
Leucine transaminase (irreversible) | 4-Methyl-2-oxopentanoate + L-Glutamate -> 2-Oxoglutarate + L-Leucine | cytosol | 2.6.1.67 | WP_076769047.1 or WP_076770438.1 | -
Acetolactate synthase | H+ + 2 Pyruvate -> (S)-2-Acetolactate + CO2 | cytosol | 2.2.1.6 | alsS [WP_054803393_1] or (WP_054802797.1 and WP_076768895.1) or (WP_054803692.1 and WP_054803693.1) or (WP_076769297.1 and ilvN [WP_076769298_1]) | -
Ketol-acid reductoisomerase (2,3-dihydroxy-3-methylbutanoate) | (R)-2,3-Dihydroxy-3-methylbutanoate + NADP+ <-> (S)-2-Acetolactate + H+ + NADPH | cytosol | 1.1.1.86 | ilvC [WP_023479616_1] | -
3-isopropylmalate dehydrogenase | 3-Carboxy-2-hydroxy-4-methylpentanoate + NAD+ -> 3-Carboxy-4-methyl-2-oxopentanoate + H+ + NADH | cytosol | 1.1.1.85 | leuB [WP_023480275_1] | -
2-Oxo-4-methyl-3-carboxypentanoate decarboxylation | 3-Carboxy-4-methyl-2-oxopentanoate + H+ -> 4-Methyl-2-oxopentanoate + CO2 | cytosol | 1.1.1.85 | leuB [WP_023480275_1] (can also be spontaneous) | -
3-isopropylmalate dehydratase | 3-Carboxy-2-hydroxy-4-methylpentanoate <-> 2-Isopropylmaleate + H2O | cytosol | 4.2.1.33 | WP_076768896.1 and WP_076768897.1 | -
L-threonine deaminase | L-Threonine -> 2-Oxobutanoate + Ammonium | cytosol | 4.3.1.19 | WP_042717918.1 or WP_054803845.1 or WP_054804272.1 or WP_076770013.1 | -

Genes: alsS, WP_054802797.1, WP_076768895.1, WP_054803692.1, WP_054803693.1, WP_076769297.1, ilvN, WP_042717916.1, WP_076770438.1, leuB, WP_076768896.1, WP_076768897.1, leuA, WP_054804128.1, ilvC, WP_076769047.1, WP_042717918.1, WP_054803845.1, WP_054804272.1, WP_076770013.1, WP_042718646.1, WP_083699391.1